stachyose biosynthesis

Organism: Zea mays B73
Source: MaizeGDB_E2P2_B73 E2P2 pathway table (computationally predicted pathway/genome database)

Identifier: PWY-5337
Synonyms: raffinose biosynthesis
Pathway class: Oligosaccharide Biosynthesis
Evidence in the reference record: experimental
References: PMID 10334866, 11115877, 11846875, 15474032

Summary (from the reference record of this pathway):
General Information: Stachyose and raffinose are two members of the so-called 'raffinose series' of sucrosyl oligosaccharides (also known as raffinose family oligosaccharides, RFOs). Sucrosyl oligosaccharides represent a large portion of primary oligosaccharides in plants (defined as oligosaccharides synthesized by the action of a glycosyl transferase that mediates the transfer of a glycopyranosyl residue to either the glucopyranosyl or fructofuranosyl moiety of sucrose. They are differentiated from secondary oligosaccharides which are generated by the hydrolysis of higher oligosaccharides, polysaccharides or heterosides. For review, see ). Members of the raffinose series occur at least in traces in each plant family; it is one of the most widespread sucrosyl oligosaccharide series in flowering plants and might even be ubiquitous (see for review). This series comprises raffinose, stachyose, verbascose,ajugose (see also ajugose biosynthesis I (galactinol-dependent)) as well as several other compounds with a higher degree of polymerization (DP; the highest is a nonasaccharide; none of these higher-DP oligosaccharides in the series have not yet been named). The sugars of this series consist of α1,6-linked chains of D-galactose attached to the 6-glucosyl position of sucrose. They are synthesized in leaves, roots and tubers. Raffinose is usually found in all parts of the plants including seeds, unless another sucrosyl oligosaccharide series prevails. Stachyose is often the main oligosaccharide in storage organs although variations occur between species. Functionally, these soluble carbohydrates are used for carbon transport and storage by the plant, although they have also been reported as possibly acting as protective agents during maturation of drying seeds and during cold stress [PMID 12223781, 11115899]. Sugars of this series have long been considered as undesirable non-digestible factors that promote flatulence. Recently, however, it has been suggested that they might have beneficial effects on the gut microflora. Moreover, they have been suggested for non-food applications (organ preservation) [PMID 11308150]. Enzymes of the pathway: The first step of the biosynthesis starts with the formation of the unusual galactosyl donor galactinol. The enzyme allowing the formation of this compound is galactinol synthase, which catalyzes the transfer of a galactosyl residue from UDP-galactose onto myo-inositol [UDP-galactose:myo-inositol (1-α-D) galactosyltransferase]. Several enzymes with this activity have been characterized and purified. The only known function of galactinol is in the biosynthesis of RFOs; it has therefore been postulated that galactinol synthase might be the committed and regulatory step for the synthesis of these compounds. The following step consists in the transfer of galactosyl units from galactinol to sucrose to form raffinose, the first RFO of the series. The enzyme catalyzing this reaction is known as raffinose synthase (galactinol:sucrose 6-galactosyltransferase). Stachyose is formed by the additional incorporation of a galactosyl unit to raffinose by a stachyose synthase (galactinol:raffinose 6-galactosyltransferase).

Steps:
1. UDP-α-D-galactose + myo-inositol => H+ + galactinol + UDP (EC 2.4.1.123; 2.4.1.123-RXN)
   enzyme: inositol 3-alpha-galactosyltransferase, encoded by Zm00001eb015130, Zm00001eb331150, Zm00001eb395600
2. galactinol + sucrose => myo-inositol + raffinose (EC 2.4.1.82; 2.4.1.82-RXN)
   enzyme: galactinol--sucrose galactosyltransferase, encoded by Zm00001eb005800, Zm00001eb061880, Zm00001eb079430, Zm00001eb079440, Zm00001eb079460, Zm00001eb122980, Zm00001eb129390, Zm00001eb281720, Zm00001eb303190, Zm00001eb394620
3. galactinol + raffinose => myo-inositol + stachyose (EC 2.4.1.67; 2.4.1.67-RXN)
   no enzyme is linked to this step in the database

Genes (13): Zm00001eb015130, Zm00001eb331150, Zm00001eb395600, Zm00001eb005800, Zm00001eb061880, Zm00001eb079430, Zm00001eb079440, Zm00001eb079460, Zm00001eb122980, Zm00001eb129390, Zm00001eb281720, Zm00001eb303190, Zm00001eb394620
